Butanoate metabolism in Sutcliffiella cohnii

Class: Lipid metabolism. Proteins placed by automatic annotation (unreviewed entries).

Other members. Genes: BC6307_06300 (A0A223KN29), BC6307_22190 (A0A223KWW4)
